evm.TU.supercontig_481.1 targets (part 1 of 2)
Carica papaya, PlantRegMap

Method: promoter scan with the factor's binding motif, no further support

Genes with the motif in their promoter (1268):
evm.TU.supercontig_152.36, evm.TU.supercontig_394.4, evm.TU.supercontig_3.290, evm.TU.supercontig_4056.1, evm.TU.contig_41957, evm.TU.supercontig_119.38, evm.TU.supercontig_5.285, evm.TU.contig_39307, evm.TU.supercontig_116.22, evm.TU.supercontig_53.59, evm.TU.supercontig_5.333, evm.TU.supercontig_33.124, evm.TU.supercontig_18.130, evm.TU.supercontig_3.198, evm.TU.supercontig_5.94, evm.TU.supercontig_62.139, gevm.TU.contig_26789.3, evm.TU.supercontig_13.73, evm.TU.supercontig_29.16, evm.TU.supercontig_107.31, evm.TU.supercontig_117.75, evm.TU.supercontig_170.32, evm.TU.supercontig_34.167, evm.TU.supercontig_117.14, evm.TU.supercontig_70.6,
evm.TU.supercontig_46.45, evm.TU.supercontig_13.249, evm.TU.supercontig_2692.2, evm.TU.supercontig_64.42, evm.TU.supercontig_48.3, evm.TU.contig_33100, evm.TU.supercontig_140.21, evm.TU.supercontig_116.90, evm.TU.supercontig_91.82, gevm.TU.contig_47772.2, evm.TU.supercontig_9.237, evm.TU.supercontig_14.218, evm.TU.supercontig_532.1, evm.TU.supercontig_80.121, evm.TU.supercontig_63.29, evm.TU.supercontig_69.21, evm.TU.supercontig_12.261, evm.TU.supercontig_136.78, evm.TU.supercontig_152.70, evm.TU.supercontig_132.46, evm.TU.supercontig_60.1, evm.TU.supercontig_37.85, evm.TU.supercontig_136.1, evm.TU.supercontig_117.52, evm.TU.supercontig_26.109,
evm.TU.supercontig_124.49, evm.TU.supercontig_40.23, evm.TU.supercontig_40.101, evm.TU.supercontig_190.1, evm.TU.supercontig_13.174, evm.TU.supercontig_2.84, evm.TU.supercontig_18.153, evm.TU.contig_46791, evm.TU.supercontig_8.221, evm.TU.supercontig_157.66, evm.TU.supercontig_6.231, evm.TU.supercontig_62.21, evm.TU.supercontig_199.21, evm.TU.supercontig_15.108, evm.TU.contig_44490, evm.TU.supercontig_49.131, evm.TU.supercontig_84.83, evm.TU.supercontig_3887.1, evm.TU.supercontig_2.365, evm.TU.supercontig_706.1, evm.TU.supercontig_6.375, evm.TU.supercontig_98.18, evm.TU.supercontig_52.85, evm.TU.supercontig_52.64, evm.TU.supercontig_117.92,
evm.TU.supercontig_277.16, gevm.TU.contig_26789.5, evm.TU.supercontig_11.141, evm.TU.supercontig_2.36, evm.TU.supercontig_129.40, evm.TU.supercontig_17.210, evm.TU.supercontig_151.38, evm.TU.supercontig_122.27, evm.TU.supercontig_2.275, evm.TU.supercontig_64.22, evm.TU.supercontig_8.198, evm.TU.supercontig_48.210, evm.TU.supercontig_6.228, evm.TU.supercontig_8.249, evm.TU.supercontig_199.23, evm.TU.supercontig_12.216, evm.TU.supercontig_44.126, evm.TU.supercontig_1.407, evm.TU.supercontig_12.249, evm.TU.supercontig_12.30, evm.TU.supercontig_21.60, gevm.TU.contig_31481.2, evm.TU.supercontig_163.1, evm.TU.supercontig_437.2, evm.TU.supercontig_1080.3,
evm.TU.supercontig_37.64, evm.TU.supercontig_131.87, evm.TU.supercontig_1383.1, evm.TU.contig_28290, evm.TU.supercontig_854.3, evm.TU.supercontig_70.69, gevm.TU.contig_27553.1, evm.TU.supercontig_9.134, evm.TU.supercontig_18.116, evm.TU.supercontig_318.8, evm.TU.supercontig_37.113, evm.TU.supercontig_89.9, evm.TU.supercontig_129.10, evm.TU.supercontig_104.63, evm.TU.supercontig_775.2, evm.TU.supercontig_2.214, evm.TU.supercontig_142.15, evm.TU.supercontig_211.21, evm.TU.contig_40896, evm.TU.supercontig_40.20, evm.TU.supercontig_3326.1, evm.TU.supercontig_13.227, evm.TU.supercontig_12.62, evm.TU.supercontig_480.4, evm.TU.contig_36119,
gevm.TU.contig_27575.1, evm.TU.supercontig_157.19, evm.TU.supercontig_131.86, evm.TU.supercontig_152.60, evm.TU.supercontig_106.15, evm.TU.supercontig_39.38, evm.TU.contig_27558, evm.TU.supercontig_115.38, evm.TU.supercontig_85.118, evm.TU.supercontig_22.85, evm.TU.supercontig_390.8, evm.TU.supercontig_55.1, evm.TU.supercontig_36.142, evm.TU.supercontig_12.152, evm.TU.supercontig_53.77, evm.TU.contig_37721, evm.TU.supercontig_104.57, evm.TU.supercontig_5.237, gevm.TU.contig_28428.2, evm.TU.supercontig_104.105, gevm.TU.contig_42550.3, evm.TU.supercontig_282.14, evm.TU.supercontig_153.20, evm.TU.supercontig_49.27, evm.TU.supercontig_33.32,
evm.TU.supercontig_56.94, evm.TU.supercontig_462.3, evm.TU.supercontig_44.90, evm.TU.supercontig_169.22, evm.TU.supercontig_52.101, evm.TU.supercontig_25.127, evm.TU.contig_39332, evm.TU.supercontig_33.16, evm.TU.contig_38275, evm.TU.supercontig_131.61, evm.TU.supercontig_31.94, evm.TU.supercontig_8.85, evm.TU.supercontig_51.21, evm.TU.supercontig_2.352, evm.TU.supercontig_6.277, evm.TU.supercontig_2452.1, evm.TU.supercontig_53.99, evm.TU.supercontig_166.24, evm.TU.supercontig_19.42, evm.TU.supercontig_97.66, evm.TU.contig_43902, evm.TU.supercontig_2.221, evm.TU.supercontig_42.116, evm.TU.supercontig_107.62, evm.TU.supercontig_13.213,
evm.TU.supercontig_98.27, evm.TU.supercontig_62.84, evm.TU.supercontig_184.27, evm.TU.supercontig_162.26, evm.TU.supercontig_106.97, evm.TU.supercontig_8.199, evm.TU.supercontig_43.57, evm.TU.supercontig_55.134, evm.TU.supercontig_86.70, evm.TU.supercontig_12.286, evm.TU.supercontig_50.134, evm.TU.supercontig_18.198, evm.TU.supercontig_26.108, evm.TU.supercontig_47.65, evm.TU.supercontig_3.255, evm.TU.supercontig_21.133, evm.TU.supercontig_37.131, evm.TU.supercontig_58.10, evm.TU.supercontig_65.76, evm.TU.contig_44662, evm.TU.supercontig_227.8, evm.TU.supercontig_11.119, evm.TU.supercontig_2587.1, evm.TU.supercontig_190.16, evm.TU.supercontig_1962.1,
evm.TU.supercontig_164.6, evm.TU.supercontig_5.88, evm.TU.supercontig_86.40, evm.TU.supercontig_34.120, evm.TU.supercontig_1.331, evm.TU.supercontig_22.52, evm.TU.supercontig_46.16, evm.TU.supercontig_489.2, evm.TU.supercontig_101.47, evm.TU.supercontig_58.77, evm.TU.supercontig_49.66, evm.TU.supercontig_11.178, evm.TU.supercontig_51.106, evm.TU.supercontig_318.3, evm.TU.supercontig_53.48, evm.TU.supercontig_17.205, evm.TU.supercontig_3.133, evm.TU.contig_36927, evm.TU.supercontig_106.38, evm.TU.supercontig_464.1, evm.TU.supercontig_170.21, evm.TU.supercontig_21.194, evm.TU.supercontig_877.1, evm.TU.supercontig_9.48, evm.TU.supercontig_16.3,
evm.TU.supercontig_19.189, evm.TU.supercontig_3.152, evm.TU.supercontig_24.61, evm.TU.supercontig_2112.1, evm.TU.supercontig_4.114, evm.TU.supercontig_0.144, evm.TU.supercontig_2.298, evm.TU.supercontig_35.15, evm.TU.supercontig_80.92, evm.TU.supercontig_34.102, evm.TU.supercontig_84.116, evm.TU.supercontig_5.116, evm.TU.supercontig_5.121, evm.TU.supercontig_146.69, evm.TU.supercontig_55.150, evm.TU.supercontig_26.224, evm.TU.supercontig_366.2, evm.TU.supercontig_29.157, evm.TU.supercontig_79.38, evm.TU.supercontig_184.10, evm.TU.supercontig_831.1, evm.TU.supercontig_16.199, evm.TU.supercontig_58.109, evm.TU.supercontig_8.272, evm.TU.supercontig_126.7,
evm.TU.supercontig_136.7, evm.TU.supercontig_221.18, evm.TU.supercontig_60.36, evm.TU.supercontig_132.41, evm.TU.supercontig_52.116, evm.TU.supercontig_1.381, evm.TU.supercontig_468.2, evm.TU.supercontig_1152.1, gevm.TU.contig_40521.2, evm.TU.supercontig_87.106, evm.TU.supercontig_65.109, evm.TU.supercontig_62.147, evm.TU.supercontig_28.31, evm.TU.supercontig_271.5, evm.TU.contig_33643, evm.TU.supercontig_179.7, evm.TU.supercontig_6.185, evm.TU.supercontig_75.103, evm.TU.supercontig_114.43, evm.TU.supercontig_13.247, evm.TU.supercontig_37.164, evm.TU.supercontig_9.124, evm.TU.supercontig_29.112, evm.TU.contig_41782, evm.TU.supercontig_50.169,
evm.TU.supercontig_46.44, evm.TU.supercontig_2.273, evm.TU.contig_39174, evm.TU.supercontig_71.32, evm.TU.supercontig_807.5, evm.TU.contig_33709, evm.TU.contig_38700, evm.TU.supercontig_2619.1, evm.TU.supercontig_90.62, evm.TU.supercontig_14.203, evm.TU.supercontig_1.300, evm.TU.supercontig_29.190, evm.TU.supercontig_187.24, evm.TU.supercontig_7.239, evm.TU.supercontig_60.96, evm.TU.supercontig_28.163, evm.TU.supercontig_112.90, evm.TU.contig_36778, evm.TU.supercontig_37.171, evm.TU.supercontig_1218.1, evm.TU.supercontig_48.175, evm.TU.supercontig_2.436, evm.TU.supercontig_77.60, evm.TU.supercontig_1258.3, evm.TU.supercontig_26.141,
evm.TU.supercontig_2070.1, evm.TU.supercontig_126.22, gevm.TU.contig_29962.2, evm.TU.supercontig_104.45, evm.TU.supercontig_40.3, evm.TU.supercontig_3.122, evm.TU.supercontig_20.183, evm.TU.supercontig_50.170, evm.TU.contig_47483, evm.TU.supercontig_13.246, evm.TU.supercontig_2033.1, evm.TU.supercontig_19.117, evm.TU.supercontig_369.6, evm.TU.supercontig_18.241, evm.TU.supercontig_11.30, evm.TU.supercontig_179.31, evm.TU.supercontig_16.86, evm.TU.supercontig_1455.1, evm.TU.supercontig_25.21, evm.TU.supercontig_2.366, evm.TU.supercontig_5.254, evm.TU.supercontig_21.135, evm.TU.supercontig_155.26, evm.TU.supercontig_247.1, evm.TU.supercontig_3.473,
evm.TU.supercontig_29.1, evm.TU.supercontig_19.194, evm.TU.supercontig_444.5, evm.TU.supercontig_0.85, evm.TU.supercontig_44.74, evm.TU.supercontig_136.32, gevm.TU.contig_26396.2, evm.TU.supercontig_10.231, evm.TU.supercontig_70.51, evm.TU.supercontig_17.37, evm.TU.supercontig_91.79, evm.TU.supercontig_124.9, evm.TU.contig_43223, evm.TU.supercontig_87.98, evm.TU.supercontig_36.131, evm.TU.supercontig_10.232, evm.TU.supercontig_46.164, evm.TU.supercontig_65.18, evm.TU.supercontig_8.208, evm.TU.supercontig_198.11, evm.TU.supercontig_234.2, evm.TU.supercontig_14.4, evm.TU.supercontig_91.16, evm.TU.supercontig_71.62, evm.TU.supercontig_163.22,
evm.TU.supercontig_37.97, evm.TU.supercontig_89.61, evm.TU.supercontig_18.3, evm.TU.supercontig_65.124, evm.TU.supercontig_51.155, evm.TU.contig_36484, evm.TU.contig_42760, evm.TU.supercontig_9.92, evm.TU.supercontig_107.106, evm.TU.supercontig_1772.1, evm.TU.supercontig_524.1, gevm.TU.contig_32743.1, evm.TU.supercontig_43.93, evm.TU.supercontig_12.251, evm.TU.supercontig_60.2, evm.TU.contig_35103, evm.TU.supercontig_232.9, evm.TU.supercontig_209.39, evm.TU.contig_43128, evm.TU.supercontig_5.176, evm.TU.supercontig_76.8, evm.TU.supercontig_1467.2, evm.TU.supercontig_36.147, evm.TU.supercontig_32.38, evm.TU.supercontig_36.8,
evm.TU.supercontig_5.271, evm.TU.contig_36576, evm.TU.supercontig_216.12, evm.TU.supercontig_37.161, evm.TU.supercontig_315.1, evm.TU.supercontig_1142.2, evm.TU.supercontig_162.12, evm.TU.contig_37040, evm.TU.supercontig_49.85, evm.TU.supercontig_54.69, evm.TU.supercontig_43.153, evm.TU.supercontig_203.2, evm.TU.supercontig_53.45, gevm.TU.contig_28291.2, evm.TU.supercontig_70.63, evm.TU.supercontig_20.30, evm.TU.supercontig_373.9, evm.TU.supercontig_1205.2, evm.TU.supercontig_3.484, evm.TU.supercontig_84.63, evm.TU.supercontig_34.161, evm.TU.supercontig_48.185, evm.TU.supercontig_13.93, evm.TU.supercontig_112.7, evm.TU.supercontig_80.48,
evm.TU.supercontig_76.62, evm.TU.supercontig_3.256, evm.TU.supercontig_73.57, evm.TU.supercontig_62.142, evm.TU.supercontig_78.17, evm.TU.supercontig_1.259, evm.TU.supercontig_8.67, evm.TU.supercontig_737.3, evm.TU.supercontig_26.214, evm.TU.supercontig_58.95, evm.TU.supercontig_64.134, evm.TU.supercontig_1086.2, evm.TU.supercontig_96.37, evm.TU.supercontig_54.20, evm.TU.supercontig_195.12, evm.TU.supercontig_6.368, evm.TU.supercontig_36.191, evm.TU.supercontig_1.267, evm.TU.supercontig_81.139, evm.TU.supercontig_9.15, evm.TU.supercontig_2747.1, gevm.TU.contig_42663.2, evm.TU.supercontig_195.40, evm.TU.supercontig_49.136, evm.TU.supercontig_32.151,
evm.TU.supercontig_180.13, evm.TU.supercontig_129.24, evm.TU.supercontig_563.3, evm.TU.supercontig_1458.2, evm.TU.supercontig_66.106, evm.TU.supercontig_20.128, evm.TU.supercontig_36.179, evm.TU.supercontig_50.171, evm.TU.supercontig_2742.1, evm.TU.supercontig_85.46, evm.TU.supercontig_2.189, evm.TU.supercontig_52.57, evm.TU.supercontig_6326.1, evm.TU.supercontig_14.74, evm.TU.supercontig_87.114, evm.TU.supercontig_128.30, evm.TU.supercontig_117.94, evm.TU.supercontig_87.16, evm.TU.supercontig_62.11, evm.TU.supercontig_30.128, evm.TU.supercontig_14.85, evm.TU.supercontig_64.104, evm.TU.supercontig_78.8, evm.TU.supercontig_106.66, evm.TU.supercontig_8.135,
evm.TU.supercontig_199.17, evm.TU.supercontig_18.232, evm.TU.contig_40737, evm.TU.supercontig_17.186, evm.TU.supercontig_152.71, evm.TU.supercontig_209.38, evm.TU.contig_39806, evm.TU.supercontig_37.195, evm.TU.supercontig_190.24, gevm.TU.contig_27491.1, evm.TU.supercontig_179.49, evm.TU.supercontig_2.144, evm.TU.supercontig_12.253, evm.TU.supercontig_1123.2, evm.TU.supercontig_115.4, evm.TU.supercontig_1080.2, evm.TU.contig_40114, evm.TU.supercontig_2.95, evm.TU.supercontig_5.195, evm.TU.supercontig_285.2, evm.TU.supercontig_48.106, evm.TU.supercontig_163.2, evm.TU.supercontig_44.61, evm.TU.supercontig_1212.1, evm.TU.supercontig_85.131,
evm.TU.supercontig_35.22, evm.TU.supercontig_91.39, evm.TU.supercontig_25.194, evm.TU.supercontig_65.20, evm.TU.supercontig_33.12, evm.TU.supercontig_121.25, evm.TU.supercontig_44.78, evm.TU.supercontig_17.189, evm.TU.supercontig_235.19, evm.TU.supercontig_55.112, evm.TU.supercontig_13.198, evm.TU.supercontig_17.9, evm.TU.contig_36540, evm.TU.supercontig_1105.3, evm.TU.supercontig_138.43, evm.TU.supercontig_52.79, evm.TU.supercontig_60.31, evm.TU.supercontig_50.91, evm.TU.supercontig_133.4, evm.TU.supercontig_44.9, evm.TU.supercontig_106.91, evm.TU.supercontig_107.32, evm.TU.supercontig_32.152, evm.TU.supercontig_6.267, evm.TU.supercontig_2055.2,
evm.TU.supercontig_27.16, evm.TU.supercontig_1.260, evm.TU.supercontig_55.64, evm.TU.supercontig_94.3, evm.TU.supercontig_9.251, evm.TU.supercontig_41.83, evm.TU.supercontig_71.53, gevm.TU.contig_30677.2, evm.TU.supercontig_2.391, evm.TU.supercontig_62.32, evm.TU.supercontig_4.168, evm.TU.supercontig_119.90, evm.TU.supercontig_370.9, evm.TU.supercontig_7.117, evm.TU.supercontig_609.4, evm.TU.supercontig_37.127, evm.TU.supercontig_70.96, evm.TU.supercontig_139.76, evm.TU.supercontig_171.34, evm.TU.supercontig_346.3, evm.TU.supercontig_5.120, evm.TU.supercontig_13.116, evm.TU.supercontig_3.146, evm.TU.supercontig_9.201, evm.TU.supercontig_7.240,
evm.TU.supercontig_8.303, evm.TU.supercontig_17.192, evm.TU.supercontig_55.161, evm.TU.supercontig_148.7, evm.TU.supercontig_895.2, evm.TU.supercontig_89.68, evm.TU.supercontig_13.98, evm.TU.supercontig_813.1, evm.TU.supercontig_13.264, evm.TU.supercontig_58.79, evm.TU.supercontig_1452.1, evm.TU.supercontig_10.124, evm.TU.supercontig_74.15, evm.TU.supercontig_233.3, evm.TU.supercontig_26.301, evm.TU.supercontig_81.90, evm.TU.supercontig_9.329, gevm.TU.contig_27553.2, evm.TU.supercontig_26.142, evm.TU.supercontig_26.147, evm.TU.supercontig_6.53, evm.TU.supercontig_78.23, evm.TU.supercontig_33.121, evm.TU.supercontig_40.96, evm.TU.supercontig_5.135,
evm.TU.supercontig_95.53, evm.TU.supercontig_67.77, evm.TU.supercontig_19.191, evm.TU.supercontig_84.45, evm.TU.supercontig_70.124, gevm.TU.contig_47772.1, evm.TU.supercontig_8.129, evm.TU.supercontig_292.5, evm.TU.supercontig_47.37, evm.TU.supercontig_3.334, evm.TU.supercontig_43.138, evm.TU.supercontig_14.6, evm.TU.supercontig_2215.3, evm.TU.supercontig_64.49, evm.TU.supercontig_45.57, evm.TU.supercontig_98.69, evm.TU.supercontig_33.204, evm.TU.supercontig_30.152, evm.TU.supercontig_3.203, evm.TU.supercontig_198.33, evm.TU.supercontig_4989.1, evm.TU.supercontig_60.60, evm.TU.supercontig_9.109, evm.TU.supercontig_158.9, evm.TU.supercontig_165.40,
evm.TU.supercontig_37.99, evm.TU.supercontig_11.29, evm.TU.supercontig_3.15, evm.TU.supercontig_35.62, evm.TU.supercontig_114.45, evm.TU.supercontig_137.25, evm.TU.supercontig_18.62, evm.TU.supercontig_20.57, evm.TU.supercontig_7.47, evm.TU.supercontig_20.233, evm.TU.supercontig_70.53, evm.TU.supercontig_36.96, evm.TU.supercontig_2719.2, evm.TU.supercontig_229.8, evm.TU.supercontig_1351.1, evm.TU.supercontig_55.37, evm.TU.supercontig_104.58, evm.TU.supercontig_52.14, evm.TU.supercontig_75.99, evm.TU.supercontig_328.1, evm.TU.supercontig_26.99, evm.TU.supercontig_263.25, evm.TU.contig_35667, evm.TU.supercontig_1.310, evm.TU.supercontig_85.122,
evm.TU.supercontig_53.82, evm.TU.supercontig_2055.1, evm.TU.supercontig_77.87, evm.TU.supercontig_39.105, evm.TU.supercontig_13.63, evm.TU.supercontig_2471.2, evm.TU.supercontig_135.45, evm.TU.supercontig_333.6, evm.TU.supercontig_5.71, evm.TU.supercontig_23.25, evm.TU.supercontig_12.292, evm.TU.supercontig_25.171, evm.TU.supercontig_3.395, evm.TU.contig_39226, evm.TU.supercontig_84.43, evm.TU.contig_42382, evm.TU.supercontig_45.19, evm.TU.supercontig_83.8, evm.TU.supercontig_3.505, evm.TU.supercontig_3.3, evm.TU.supercontig_83.103, evm.TU.supercontig_1166.2, evm.TU.supercontig_19.236, evm.TU.supercontig_21.210, evm.TU.supercontig_27.18,
evm.TU.supercontig_27.112, evm.TU.supercontig_264.9, evm.TU.supercontig_9.249, evm.TU.contig_39883, evm.TU.supercontig_9.301, evm.TU.supercontig_56.31, evm.TU.supercontig_73.15, evm.TU.supercontig_47.84, evm.TU.supercontig_6.254, evm.TU.supercontig_87.94, gevm.TU.contig_31068.3, evm.TU.supercontig_3.508, evm.TU.supercontig_33.23, evm.TU.supercontig_150.6, evm.TU.supercontig_4022.1, evm.TU.supercontig_109.19, evm.TU.supercontig_76.13, evm.TU.supercontig_3.143, evm.TU.contig_30355, evm.TU.supercontig_109.43, evm.TU.supercontig_9.351, evm.TU.supercontig_570.4, evm.TU.supercontig_165.4, evm.TU.supercontig_140.11, evm.TU.supercontig_21.174
